A KEGG organism pathway
Organism: Marinobacter nauticus ATCC 49840 (Prokaryotes > Bacteria > other Gammaproteobacteria > Marinobacter)
Genes are placed on KEGG's reference pathway by orthology. The organism may not use every step.

Reaction sequence 1 (genes listed for only part of it)
(1) UDP-N-acetyl-alpha-D-glucosamine => UDP-3-O-(3-hydroxytetradecanoyl)-N-acetylglucosamine. (3R)-3-Hydroxytetradecanoyl-[acyl-carrier protein] + UDP-N-acetyl-alpha-D-glucosamine <=> Acyl-carrier protein + UDP-3-O-(3-hydroxytetradecanoyl)-N-acetylglucosamine (R04567, EC 2.3.1.129). Catalysed by UDP-N-acetylglucosamine acyltransferase: lpxA (MARHY2461).
(2) UDP-3-O-(3-hydroxytetradecanoyl)-N-acetylglucosamine => UDP-3-O-(3-hydroxytetradecanoyl)-D-glucosamine. UDP-3-O-(3-hydroxytetradecanoyl)-N-acetylglucosamine + H2O <=> UDP-3-O-(3-hydroxytetradecanoyl)-D-glucosamine + Acetate (R04587, EC 3.5.1.108). Catalysed by UDP-3-O-[3-hydroxymyristoyl] N-acetylglucosamine deacetylase: lpxC (MARHY0799).
(3) UDP-3-O-(3-hydroxytetradecanoyl)-D-glucosamine => UDP-2,3-bis(3-hydroxytetradecanoyl)glucosamine. UDP-3-O-(3-hydroxytetradecanoyl)-D-glucosamine + (3R)-3-Hydroxytetradecanoyl-[acyl-carrier protein] <=> UDP-2,3-bis(3-hydroxytetradecanoyl)glucosamine + Acyl-carrier protein (R04550, EC 2.3.1.191). Catalysed by UDP-3-O-[3-hydroxymyristoyl] glucosamine N-acyltransferase: lpxD (MARHY2463).
(4) UDP-2,3-bis(3-hydroxytetradecanoyl)glucosamine => Lipid X. UDP-2,3-bis(3-hydroxytetradecanoyl)glucosamine + H2O <=> UMP + Lipid X (R04549, EC 3.6.1.54). Catalysed by UDP-2,3-diacylglucosamine hydrolase: lpxH (MARHY1454).
(5) UDP-2,3-bis(3-hydroxytetradecanoyl)glucosamine + Lipid X => Lipid A disaccharide. UDP-2,3-bis(3-hydroxytetradecanoyl)glucosamine + Lipid X <=> UDP + Lipid A disaccharide (R04606, EC 2.4.1.182). Catalysed by lipid-A-disaccharide synthase: lpxB (MARHY2460).
(6) Lipid A disaccharide => 2,3,2'3'-Tetrakis(3-hydroxytetradecanoyl)-D-glucosaminyl-1,6-beta-D-glucosamine 1,4'-bisphosphate. ATP + Lipid A disaccharide <=> ADP + 2,3,2'3'-Tetrakis(3-hydroxytetradecanoyl)-D-glucosaminyl-1,6-beta-D-glucosamine 1,4'-bisphosphate (R04657, EC 2.7.1.130). Catalysed by tetraacyldisaccharide 4'-kinase: lpxK (MARHY1568).
(7) 2,3,2'3'-Tetrakis(3-hydroxytetradecanoyl)-D-glucosaminyl-1,6-beta-D-glucosamine 1,4'-bisphosphate => 3-Deoxy-D-manno-octulosonyl-lipid IV(A). 2,3,2'3'-Tetrakis(3-hydroxytetradecanoyl)-D-glucosaminyl-1,6-beta-D-glucosamine 1,4'-bisphosphate + CMP-3-deoxy-D-manno-octulosonate <=> 3-Deoxy-D-manno-octulosonyl-lipid IV(A) + CMP (R04658, EC 2.4.99.12). Catalysed by 3-deoxy-D-manno-octulosonic-acid transferase: waaA (MARHY0671).
(8) 3-Deoxy-D-manno-octulosonyl-lipid IV(A) => KDO2-lipid IVA. 3-Deoxy-D-manno-octulosonyl-lipid IV(A) + CMP-3-deoxy-D-manno-octulosonate <=> KDO2-lipid IVA + CMP (R05074, EC 2.4.99.13). Catalysed by 3-deoxy-D-manno-octulosonic-acid transferase: waaA.
(9) KDO2-lipid IVA => Lauroyl-KDO2-lipid IV(A). Dodecanoyl-[acyl-carrier protein] + KDO2-lipid IVA <=> Lauroyl-KDO2-lipid IV(A) + Acyl-carrier protein (R05146, EC 2.3.1.241). Catalysed by Kdo2-lipid IVA lauroyltransferase/acyltransferase: MARHY0664, htrB (MARHY0670).
(10) Lauroyl-KDO2-lipid IV(A) => KDO2-lipid A. Reaction R05075. No gene is listed for this step.

Further reactions
- 4'-Dephosphorylated 1-PEtN-KDO-lipid A => H. pylori KDO-lipid A. 4'-Dephosphorylated 1-PEtN-KDO-lipid A + H2O <=> H. pylori KDO-lipid A + (R)-3-(Tetradecanoyloxy)hexadecanoic acid (R12204, EC 3.1.1.-). Catalysed by lipid A 3-O-deacylase: conserved hypothetical protein (MARHY0342).
- 3-Deoxy-D-manno-octulosonyl-lipid IV(A) => 4-O-Phospho-alpha-Kdo-(2->6)-lipid IVA. 3-Deoxy-D-manno-octulosonyl-lipid IV(A) + ATP <=> 4-O-Phospho-alpha-Kdo-(2->6)-lipid IVA + ADP (R09767, EC 2.7.1.166). Catalysed by 3-deoxy-D-manno-octulosonic acid kinase: MARHY0647.
- KDO2-lipid A => 3'-O-Deacylated KDO2-lipid A. KDO2-lipid A + H2O <=> 3'-O-Deacylated KDO2-lipid A + (R)-3-(Tetradecanoyloxy)tetradecanoic acid (R12196, EC 3.1.1.-). Catalysed by lipid A 3-O-deacylase: conserved hypothetical protein.
- D-Arabinose 5-phosphate => 3-Deoxy-D-manno-octulosonate 8-phosphate. 3-Deoxy-D-manno-octulosonate 8-phosphate + Orthophosphate <=> Phosphoenolpyruvate + D-Arabinose 5-phosphate + H2O (R03254, EC 2.5.1.55). Catalysed by 2-dehydro-3-deoxyphosphooctonate aldolase (KDO 8-P synthase): kdsA (MARHY2368).
- 3-Deoxy-D-manno-octulosonate 8-phosphate => 3-Deoxy-D-manno-octulosonate. 3-Deoxy-D-manno-octulosonate 8-phosphate + H2O <=> 3-Deoxy-D-manno-octulosonate + Orthophosphate (R03350, EC 3.1.3.45). Catalysed by 3-deoxy-D-manno-octulosonate 8-phosphate phosphatase (KDO 8-P phosphatase): kdsC (MARHY2595).
- 3-Deoxy-D-manno-octulosonate => CMP-3-deoxy-D-manno-octulosonate. CTP + 3-Deoxy-D-manno-octulosonate <=> Diphosphate + CMP-3-deoxy-D-manno-octulosonate (R03351, EC 2.7.7.38). Catalysed by 3-deoxy-manno-octulosonate cytidylyltransferase (CMP-KDO synthetase): kdsB (MARHY1570).
- Sedoheptulose 7-phosphate <=> D-glycero-beta-D-manno-Heptose 7-phosphate (R05645, EC 5.3.1.28). Catalysed by D-sedoheptulose 7-phosphate isomerase: yraO (MARHY0779).
- Sedoheptulose 7-phosphate <=> D-glycero-alpha-D-manno-Heptose 7-phosphate (R09769, EC 5.3.1.28). Catalysed by D-sedoheptulose 7-phosphate isomerase: yraO.
- Octadecanoyl-[acyl-carrier protein] + H. pylori KDO2-lipid IVA <=> Stearoyl-KDO2-lipid IVA + Acyl-carrier protein (R12193, EC 2.3.1.-). Catalysed by Kdo2-lipid IVA lauroyltransferase/acyltransferase: MARHY0664, htrB.
- D-Arabinose 5-phosphate <=> D-Ribulose 5-phosphate (R01530, EC 5.3.1.13). Catalysed by arabinose-5-phosphate isomerase: kdsD (MARHY2594).
- 3-Deoxy-D-manno-octulosonyl-lipid IV(A) + CMP-3-deoxy-D-manno-octulosonate <=> Di[3-deoxy-D-manno-octulosonyl]-lipid IV(A) + CMP (R06285, EC 2.4.99.13). Catalysed by 3-deoxy-D-manno-octulosonic-acid transferase: waaA.

Other genes on the map
- hypothetical protein (MARHY0648): putative membrane protein [K02847; EC 2.4.99.26]

Name of this pathway: Lipopolysaccharide biosynthesis - Marinobacter nauticus ATCC 49840
KEGG pathway mhc00540
Class: Metabolism > Glycan biosynthesis and metabolism
